EMBL GEMs Methylocapsa acidiphila B2: genome-scale metabolic model of Methylocapsa acidiphila B2
Built automatically with CarveMe from the RefSeq genome (Machado et al. 2018, PMID 30192979).

The model has 1415 reactions, 1042 metabolites and 655 genes. Metabolites by compartment: cytosol 766, periplasm 157, extracellular space 119.
The model file names no subsystems; reactions are grouped by the subsystem or pathway that their identifiers have in BiGG, VMH, KEGG or MetaCyc, so a group may be only a fragment of its pathway.

Subsystems (reactions, genes):
- Cofactor and Prosthetic Group Biosynthesis: 140, 119
- Glycerophospholipid metabolism: 131, 17
- Cell Envelope Biosynthesis: 124, 43
- Exchange and demand reactions: 121, 0
- Transport, Inner Membrane: 106, 32
- Nucleotide Salvage Pathway: 61, 40
- Membrane Lipid Metabolism: 57, 23
- Alternate Carbon Metabolism: 55, 44
- Transport, Outer Membrane Porin: 48, 4
- Transport: 43, 39
- Inorganic Ion Transport and Metabolism: 37, 36
- Arginine and proline metabolism: 31, 28
- Transport, extracellular: 28, 9
- Purine and Pyrimidine Biosynthesis: 23, 25
- Tyrosine, Tryptophan, and Phenylalanine Metabolism: 19, 22
- Oxidative Phosphorylation: 18, 17
- Lysine metabolism: 16, 7
- Methionine Metabolism: 16, 15
- Valine, leucine, and isoleucine metabolism: 15, 12
- Glycolysis / Gluconeogenesis: 15, 16
- PHAs Metabolism: 14, 2
- Threonine and Lysine Metabolism: 13, 14
- Murein Recycling: 12, 15
- Folate Metabolism: 12, 10
- Murein Biosynthesis: 12, 9
- Reactions with no subsystem: 11, 8
- Pentose phosphate pathway: 11, 10
- Citric Acid Cycle: 10, 10
- Cysteine Metabolism: 10, 20
- Histidine metabolism: 9, 11
- Transport, Outer Membrane: 9, 5
- Glycine and Serine Metabolism: 9, 9
- Pyruvate metabolism: 8, 6
- 4 hydroxyphenylacetate catabolism: 7, 3
- Vitamins and Cofactor Biosynthesis: 7, 5
- Anaplerotic Reactions: 7, 9
- Alanine and Aspartate Metabolism: 6, 9
- Energy Metabolism: 6, 4
- Tyrosine metabolism: 5, 4
- Aromatic Compounds Degradation, B Ketoadipate pathway: 5, 1
- Fatty acid activation: 5, 2
- Nitrogen metabolism: 5, 10
- Amino acids and related molecules: 5, 4
- Methylglyoxal Metabolism: 4, 4
- Carbohydrates and related molecules: 4, 2
- NAD Metabolism: 4, 2
- Lipopolysaccharide Biosynthesis / Recycling: 4, 0
- Butanoate metabolism: 3, 2
- Nucleotide Metabolism: 3, 3
- TCA cycle: 3, 5
- Sulfur metabolism: 3, 1
- Glycine, serine and threonine metabolism: 3, 4
- Polyprenyl Metabolism: 3, 2
- Central Metabolism: 3, 6
- Glutamate metabolism: 3, 4
- Glyoxylate Metabolism: 3, 2
- Glycine, serine, alanine, and threonine metabolism: 3, 3
- Fatty Acid Metabolism: 3, 1
- Nucleotides: 2, 3
- Glycerolipid metabolism: 2, 4
- Redox Metabolism: 2, 2
- Aromatic Compound degradation: 2, 0
- Purine metabolism: 2, 0
- Folate biosynthesis: 2, 2
- Riboflavin metabolism: 2, 1
- Fructose and mannose metabolism: 2, 2
- Galactose metabolism: 2, 0
- Glyoxylate and dicarboxylate metabolism: 2, 4
- Calvin cycle/Pentose phosphate pathway: 2, 1
- Glutathione metabolism: 2, 1
- Biomass and maintenance functions: 2, 2
- Valine, leucine and isoleucine degradation: 2, 4
- Gluconeogenesis: 2, 1
- Respiration: 2, 2
- Benzoate degradation: 1, 1
- Urea cycle and metabolism of amino groups: 1, 1
- Vitamins & Cofactor Biosynthesis: 1, 1
- Coenzymes and prosthetic groups: 1, 1
- Purine metabolism (De novo): 1, 2
- IMP Biosynthesis: 1, 2
- Stickland Reaction: 1, 1
- Cellulose Metabolism: 1, 1
- Other Amino Acid Metabolism: 1, 1
- Alternate Carbon and Nitrogen source, Amines and Polyamines Metabolism: 1, 1
- Pyrimidine metabolism: 1, 1
- Fatty Acid Degradation: 1, 2
- Methane metabolism: 1, 7
- Wood Ljungadhl Pathway: 1, 1
- Photosynthesis: 1, 0
- One carbon pool by folate: 1, 0
- Starch and sucrose metabolism: 1, 1
- 1 2 Propanediol Catabolism: 1, 0
- Nicotinate and nicotinamide metabolism: 1, 1
- Other: 1, 0
- Amino Acid Metabolism: 1, 1
- Photorespiration/Glyoxylate Degredation: 1, 1
- Aromatic Acid Breakdown: 1, 1
- Nucleotides and nucleic acids: 1, 3
- Vitamin B6 metabolism: 1, 1
- Pyridoxine Metabolism: 1, 1
- Alternate Carbon source: 1, 0
- Carbon fixation: 1, 2
- Alanine, aspartate and glutamate metabolism: 1, 1
- Oxidoreduction of electron transfer metabolites: 1, 1
- SUC transport: 1, 0
- Cofactor and Prosthetic Group Metabolism: 1, 3

Biomass reaction Biomass reaction: 0.000215957 10-Formyltetrahydrofolate + 0.497466 L-Alanine + 0.000215957 S-Adenosyl-L-methionine + 0.286451 L-Arginine + 0.233442 L-Asparagine + 0.233442 L-Aspartate + 52.4155 ATP + 0.00504062 Calcium + 0.00504062 Chloride + 0.000557809 Coenzyme A + 9.68419e-05 Co2+ + 0.129292 CTP + 0.000686609 Cu2+ + 0.0886878 L-Cysteine + 0.0253397 DATP + 0.0261638 DCTP + 0.0261638 DGTP + 0.0253397 DTTP + 0.000215957 Flavin adenine dinucleotide oxidized + 0.00650293 Fe2+ + 0.00756142 Fe3+ + 0.254849 L-Glutamine + 0.254849 L-Glutamate + 0.59329 Glycine + 0.208303 GTP + 47.0666 H2O + 0.0917461 L-Histidine + 0.281354 L-Isoleucine + 0.189029 Potassium + 0.436303 L-Leucine + 0.332324 L-Lysine + 0.148832 L-Methionine + 0.00840103 Magnesium + 0.000215957 5,10-Methylenetetrahydrofolate + 0.000669178 Mn2+ + 9.68419e-05 Menaquinol 8 + 0.00177318 Nicotinamide adenine dinucleotide + 0.000432883 Nicotinamide adenine dinucleotide phosphate + 0.179414 L-Phenylalanine + 0.214074 L-Proline + 0.000215957 Pyridoxal 5'-phosphate + 0.000215957 Riboflavin + 0.208977 L-Serine + 0.004201 Sulfate + 0.000215957 5,6,7,8-Tetrahydrofolate + 0.000215957 Thiamine diphosphate + 0.245675 L-Threonine + 0.0550478 L-Tryptophan + 0.133541 L-Tyrosine + 0.0968419 Undecaprenyl-diphospho-N-acetylmuramoyl-(N-acetylglucosamine)-L-ala-D-glu-meso-2,6-diaminopimeloyl-D-ala-D-ala + 0.139553 UTP + 0.409798 L-Valine + 0.000330231 Zinc => 52.2462 ADP + 52.2462 H+ + 52.242 Phosphate + 0.749462 Diphosphate